Pyruvate metabolism in Desulfosporosinus acidiphilus SJ4
Subsystem of EMBL GEMs Desulfosporosinus acidiphilus SJ4, a genome-scale metabolic model of Desulfosporosinus acidiphilus SJ4. It holds 10 reactions and 11 genes.
The model file names no subsystems; reactions are grouped by the subsystem or pathway that their identifiers have in BiGG, VMH, KEGG or MetaCyc, so a group may be only a fragment of its pathway.

1. Acetate kinase (ACKr), EC 2.7.2.15
   Acetate + ATP <=> Acetyl phosphate + ADP  (cytosol)
   Genes: WP_014828532.1

2. Phosphotransacetylase (PTAr), EC 2.3.1.8
   Acetyl-CoA + Phosphate <=> Acetyl phosphate + CoA  (cytosol)
   Genes: WP_041276053.1

3. Acetyl-CoA synthetase (ACS), EC 6.2.1.1
   Acetate + ATP + CoA => Acetyl-CoA + AMP + Diphosphate  (cytosol)
   Genes: WP_014826842.1 or WP_014826882.1

4. Acetaldehyde dehydrogenase (acetylating) (ACALD), EC 1.2.1.10
   Acetaldehyde + CoA + NAD+ <=> Acetyl-CoA + H+ + NADH  (cytosol)
   Genes: WP_014826593.1

5. Aldose reductase (acetol) (ALR3)
   Acetol + H+ + NADPH => (S)-Propane-1,2-diol + NADP+  (cytosol)

6. Lactate racemase (LacR), EC 5.1.2.1
   L-Lactate <=> D-Lactate  (cytosol)
   Genes: WP_014826025.1

7. Oxaloacetate decarboxylase (OAADC), EC 4.1.1.3
   H+ + Oxaloacetate => CO2 + Pyruvate  (cytosol)
   Genes: WP_041276566.1

8. Pyruvate formate lyase (PFL), EC 2.3.1.54
   CoA + Pyruvate => Acetyl-CoA + Formate  (cytosol)
   Genes: WP_014826581.1 and WP_014826582.1

9. Alcohol dehydrogenase  reverse rxn  acetaldehyde   ethanol (ALCD2ir), EC 1.1.1.71
   Acetaldehyde + H+ + NADH => Ethanol + NAD+  (cytosol)
   Genes: WP_014828461.1

10. Alcohol dehydrogenase (ethanol) (ALCD2x), EC 1.1.1.71
   Ethanol + NAD+ <=> Acetaldehyde + H+ + NADH  (cytosol)
   Genes: WP_014827626.1 or WP_014828461.1